A KEGG organism pathway
Organism: Raja brachyura (blonde ray)
Derived from the reference map by orthology, which does not show that the pathway is active here.
Only part of this genome's gene assignments is listed here.

## Reactions
  L-Asparagine => L-Asparaginyl-tRNA(Asn). ATP + L-Asparagine + tRNA(Asn) <=> AMP + Diphosphate + L-Asparaginyl-tRNA(Asn) (R03648, EC 6.1.1.22). Catalysed by asparaginyl-tRNA synthetase: nars1 (145366502).
  L-Glutamine => Glutaminyl-tRNA. ATP + L-Glutamine + tRNA(Gln) <=> AMP + Diphosphate + Glutaminyl-tRNA (R03652, EC 6.1.1.18). Catalysed by glutaminyl-tRNA synthetase: qars1 (145375271).
  Glycine => Glycyl-tRNA(Gly). ATP + Glycine + tRNA(Gly) <=> AMP + Diphosphate + Glycyl-tRNA(Gly) (R03654, EC 6.1.1.14). Catalysed by glycyl-tRNA synthetase: gars1 (145378600).
  O-Phosphoseryl-tRNA(Sec) => L-Selenocysteinyl-tRNA(Sec). O-Phosphoseryl-tRNA(Sec) + Selenophosphoric acid + H2O <=> L-Selenocysteinyl-tRNA(Sec) + 2 Orthophosphate (R08224, EC 2.9.1.2). Catalysed by O-phospho-L-seryl-tRNASec:L-selenocysteinyl-tRNA synthase: sepsecs (145370084).

The pathway described above: Aminoacyl-tRNA biosynthesis - Raja brachyura (blonde ray)
KEGG pathway rbra00970
Class: Genetic Information Processing > Translation
